Mycolic acid biosynthesis in Amycolatopsis endophytica

Class: Lipid metabolism. Proteins placed by automatic annotation (unreviewed entries).

Member: enoyl-[acyl-carrier-protein] reductase (NADH) (EC 1.3.1.9). Genes: HNR02_005505 (A0A853BAU5)
  a 2,3-saturated acyl-[ACP] + NAD(+) = a (2E)-enoyl-[ACP] + NADH + H(+) [RHEA:10240]
